A KEGG organism pathway
Organism: Cnuibacter physcomitrellae (Prokaryotes > Bacteria > Actinomycetota > Cnuibacter)
Derived from the reference map by orthology, which does not show that the pathway is active here.

## Reaction sequence 1
Step 1: L-Glutamate => L-Glutamyl 5-phosphate. ATP + L-Glutamate <=> ADP + L-Glutamyl 5-phosphate (R00239, EC 2.7.2.11). Catalysed by glutamate 5-kinase: B5808_07750.
Step 2: L-Glutamyl 5-phosphate => L-Glutamate 5-semialdehyde. L-Glutamate 5-semialdehyde + Orthophosphate + NADP+ <=> L-Glutamyl 5-phosphate + NADPH + H+ (R03313, EC 1.2.1.41). Catalysed by glutamate-5-semialdehyde dehydrogenase: B5808_07755.
Step 3: L-Glutamate 5-semialdehyde <=> (S)-1-Pyrroline-5-carboxylate. L-Glutamate 5-semialdehyde <=> (S)-1-Pyrroline-5-carboxylate + H2O (R03314). Non-enzymatic.
Step 4: (S)-1-Pyrroline-5-carboxylate <=> L-Proline. L-Proline + NADP+ <=> (S)-1-Pyrroline-5-carboxylate + NADPH + H+ (R01251, EC 1.5.1.2). Catalysed by pyrroline-5-carboxylate reductase: B5808_03415.

## Reaction sequence 2
Step 1: L-Proline => (S)-1-Pyrroline-5-carboxylate. L-Proline + Quinone <=> (S)-1-Pyrroline-5-carboxylate + Hydroquinone (R01253, EC 1.5.5.2). Catalysed by RHH-type transcriptional regulator, proline utilization regulon repressor / proline dehydrogenase / delta 1-pyrroline-5-carboxylate dehydrogenase: B5808_00340, B5808_01515.
Step 2: (S)-1-Pyrroline-5-carboxylate <=> L-Glutamate 5-semialdehyde. L-Glutamate 5-semialdehyde <=> (S)-1-Pyrroline-5-carboxylate + H2O (R03314). Non-enzymatic.
Step 3: L-Glutamate 5-semialdehyde => L-Glutamate. L-Glutamate 5-semialdehyde + NADP+ + H2O <=> L-Glutamate + NADPH + H+ (R13148, EC 1.2.1.88). Catalysed by RHH-type transcriptional regulator, proline utilization regulon repressor / proline dehydrogenase / delta 1-pyrroline-5-carboxylate dehydrogenase: B5808_00340, B5808_01515.

## Reaction sequence 3
Step 1: L-Ornithine <=> L-Glutamate 5-semialdehyde. L-Ornithine + 2-Oxoglutarate <=> L-Glutamate 5-semialdehyde + L-Glutamate (R00667, EC 2.6.1.13). Catalysed by ornithine--oxo-acid transaminase: B5808_01535.
Step 2: L-Glutamate 5-semialdehyde <=> (S)-1-Pyrroline-5-carboxylate. L-Glutamate 5-semialdehyde <=> (S)-1-Pyrroline-5-carboxylate + H2O (R03314). Non-enzymatic.
Step 3: (S)-1-Pyrroline-5-carboxylate <=> L-Proline. L-Proline + NAD+ <=> (S)-1-Pyrroline-5-carboxylate + NADH + H+ (R01248, EC 1.5.1.2). Catalysed by pyrroline-5-carboxylate reductase: B5808_03415. Alternatively: Reaction R01251 (B5808_03415), as in step 4 of reaction sequence 1.
Step 4: L-Proline => (S)-1-Pyrroline-5-carboxylate. Reaction R01253 (B5808_00340, B5808_01515), as in step 1 of reaction sequence 2.

## Reaction sequence 4 (genes listed for only part of it)
Step 1: L-Arginine => L-Ornithine. L-Arginine + H2O <=> L-Ornithine + Urea (R00551, EC 3.5.3.1). Catalysed by arginase: B5808_10485. Alternatively: L-Arginine + 2 H2O <=> L-Ornithine + CO2 + 2 Ammonia (R13308, EC 3.5.3.27). Catalysed by arginine dihydrolase: B5808_01530.
Step 2: L-Ornithine => Putrescine. Reaction R00670. No gene is listed for this step.

## Further reactions
N4-Acetylaminobutanal => 4-Acetamidobutanoate. N4-Acetylaminobutanal + NAD+ + H2O <=> 4-Acetamidobutanoate + NADH + H+ (R05050, EC 1.2.1.3). Catalysed by aldehyde dehydrogenase (NAD+): B5808_10220.
4-Guanidinobutanamide => 4-Guanidinobutanoate. 4-Guanidinobutanamide + H2O <=> 4-Guanidinobutanoate + Ammonia (R03180, EC 3.5.1.4). Catalysed by amidase: B5808_02180, B5808_10505, B5808_11850, B5808_13775, B5808_14245, B5808_15180, B5808_18795.
Putrescine => 4-Aminobutyraldehyde. Putrescine + Oxygen + H2O <=> 4-Aminobutyraldehyde + Ammonia + Hydrogen peroxide (R01151, EC 1.4.3.10). Catalysed by putrescine oxidase: B5808_17110.
4-Aminobutyraldehyde => 4-Aminobutanoate. 4-Aminobutyraldehyde + NADP+ + H2O <=> 4-Aminobutanoate + NADPH + H+ (R01986, EC 1.2.1.3). Catalysed by aldehyde dehydrogenase (NAD+): B5808_10220.
4-Aminobutyraldehyde => 4-Aminobutanoate. 4-Aminobutyraldehyde + NAD+ + H2O <=> 4-Aminobutanoate + NADH + H+ (R02549, EC 1.2.1.3). Catalysed by aldehyde dehydrogenase (NAD+): B5808_10220.
Putrescine => N-Acetylputrescine. Acetyl-CoA + Putrescine <=> CoA + N-Acetylputrescine (R01154, EC 2.3.1.57). Catalysed by diamine N-acetyltransferase: B5808_05110.
Creatinine <=> Creatine. Creatinine + H2O <=> Creatine (R01884, EC 3.5.2.10). Catalysed by creatinine amidohydrolase: B5808_03375, B5808_11755, B5808_15745.
Creatinine => N-Methylhydantoin. Creatinine + H2O <=> N-Methylhydantoin + Ammonia (R02922, EC 3.5.4.21). Catalysed by cytosine/creatinine deaminase: B5808_11730.
L-Glutamate 5-semialdehyde => L-Glutamate. L-Glutamate 5-semialdehyde + NAD+ + H2O <=> L-Glutamate + NADH + H+ (R00245, EC 1.2.1.88). Catalysed by RHH-type transcriptional regulator, proline utilization regulon repressor / proline dehydrogenase / delta 1-pyrroline-5-carboxylate dehydrogenase: B5808_00340, B5808_01515.
(S)-1-Pyrroline-5-carboxylate => L-Glutamate. (S)-1-Pyrroline-5-carboxylate + NAD+ + 2 H2O <=> L-Glutamate + NADH + H+ (R00707, EC 1.2.1.88). Catalysed by RHH-type transcriptional regulator, proline utilization regulon repressor / proline dehydrogenase / delta 1-pyrroline-5-carboxylate dehydrogenase: B5808_00340, B5808_01515.
L-1-Pyrroline-3-hydroxy-5-carboxylate => Hydroxyproline. Hydroxyproline + NAD+ <=> L-1-Pyrroline-3-hydroxy-5-carboxylate + NADH + H+ (R03291, EC 1.5.1.2). Catalysed by pyrroline-5-carboxylate reductase: B5808_03415.
L-1-Pyrroline-3-hydroxy-5-carboxylate => Hydroxyproline. Hydroxyproline + NADP+ <=> L-1-Pyrroline-3-hydroxy-5-carboxylate + NADPH + H+ (R03293, EC 1.5.1.2). Catalysed by pyrroline-5-carboxylate reductase: B5808_03415.
L-4-Hydroxyglutamate semialdehyde => L-erythro-4-Hydroxyglutamate. L-erythro-4-Hydroxyglutamate + NADH + H+ <=> L-4-Hydroxyglutamate semialdehyde + NAD+ + H2O (R05051, EC 1.2.1.88). Catalysed by RHH-type transcriptional regulator, proline utilization regulon repressor / proline dehydrogenase / delta 1-pyrroline-5-carboxylate dehydrogenase: B5808_00340, B5808_01515.
L-erythro-4-Hydroxyglutamate => (4R)-4-Hydroxy-2-oxoglutarate. L-erythro-4-Hydroxyglutamate + 2-Oxoglutarate <=> (4R)-4-Hydroxy-2-oxoglutarate + L-Glutamate (R05052, EC 2.6.1.1). Catalysed by aspartate aminotransferase: B5808_14085, B5808_18580.
L-1-Pyrroline-3-hydroxy-5-carboxylate => L-erythro-4-Hydroxyglutamate. L-1-Pyrroline-3-hydroxy-5-carboxylate + NAD+ + 2 H2O <=> L-erythro-4-Hydroxyglutamate + NADH + H+ (R04444, EC 1.2.1.88). Catalysed by RHH-type transcriptional regulator, proline utilization regulon repressor / proline dehydrogenase / delta 1-pyrroline-5-carboxylate dehydrogenase: B5808_00340, B5808_01515.
L-1-Pyrroline-3-hydroxy-5-carboxylate => L-erythro-4-Hydroxyglutamate. L-1-Pyrroline-3-hydroxy-5-carboxylate + NADP+ + 2 H2O <=> L-erythro-4-Hydroxyglutamate + NADPH + H+ (R04445, EC 1.2.1.88). Catalysed by RHH-type transcriptional regulator, proline utilization regulon repressor / proline dehydrogenase / delta 1-pyrroline-5-carboxylate dehydrogenase: B5808_00340, B5808_01515.
Peptide => L-Proline. Peptide + H2O <=> L-Proline + Peptide (R00135, EC 3.4.11.5). Catalysed by proline iminopeptidase: B5808_03660.

Name of this pathway: Arginine and proline metabolism - Cnuibacter physcomitrellae
KEGG pathway cphy00330
Class: Metabolism > Amino acid metabolism

## Modules complete in this genome
Proline biosynthesis, glutamate => proline (M00015)
Proline degradation, proline => glutamate (M00970)
